# Lipid metabolism > fatty acid biosynthesis > citrate shuttle > cytosolic NAD-dependent malate dehydrogenase

Organism: Fragaria vesca
Source: MapMan bin assignment (PLAZA 5.0)

Genes assigned to this bin (2):
- FvH4_3g14020
- FvH4_4g03630

Identifier: 5.1.1.3
Parent bin: Lipid metabolism > fatty acid biosynthesis > citrate shuttle
